Phosphatidylglycerol biosynthesis in Pseudoalteromonas ulvae

Class: Phospholipid metabolism. Proteins placed by automatic annotation (unreviewed entries).

Sub-pathway: phosphatidylglycerol from CDP-diacylglycerol
Step 2 of 2: phosphatidylglycerophosphatase (EC 3.1.3.27). Genes: B1199_12635 (A0A244CQL3)
  a 1,2-diacyl-sn-glycero-3-phospho-(1'-sn-glycero-3'-phosphate) + H2O = a 1,2-diacyl-sn-glycero-3-phospho-(1'-sn-glycerol) + phosphate [RHEA:33751]
